Organism: Actinomadura spongiicola. Proteins placed by automatic annotation (unreviewed entries).

Member: aconitate hydratase (EC 4.2.1.3). Genes: acnA (D0T12_25670, A0A372GCW2)
  citrate = D-threo-isocitrate [RHEA:10336]
Member: 3-isopropylmalate dehydratase (EC 4.2.1.33). Genes: leuC (D0T12_12425, A0A372GK81)
  (2R,3S)-3-isopropylmalate = (2S)-2-isopropylmalate [RHEA:32287]

Pathway: propanoate degradation (organic acid metabolism) in Actinomadura spongiicola.
